Urea degradation in Choanephora cucurbitarum

Class: Nitrogen metabolism. Proteins placed by automatic annotation (unreviewed entries).

Sub-pathway: CO(2) and NH(3) from urea (urease route)
Step 1 of 1: urease (EC 3.5.1.5). Genes: ure1 (A0J61_05358, A0A1C7NBX4)
  urea + 2 H2O + H(+) = hydrogencarbonate + 2 NH4(+) [RHEA:20557]
